A KEGG organism pathway
Organism: Mucilaginibacter ginkgonis (Prokaryotes > Bacteria > Bacteroidota > Mucilaginibacter)
The steps and any description are KEGG's general ones. This genome's genes are matched to them by orthology.

Reaction sequence 1:
(1) D-Glucose 1-phosphate => dTDP-glucose. dTTP + D-Glucose 1-phosphate <=> Diphosphate + dTDP-glucose (R02328, EC 2.7.7.24). Catalysed by glucose-1-phosphate thymidylyltransferase: rfbA (GO620_008640).
(2) dTDP-glucose => dTDP-4-oxo-6-deoxy-D-glucose. dTDP-glucose <=> dTDP-4-oxo-6-deoxy-D-glucose + H2O (R06513, EC 4.2.1.46). Catalysed by dTDP-glucose 4,6-dehydratase: rfbB (GO620_010365), GO620_010375.
(3) dTDP-4-oxo-6-deoxy-D-glucose <=> dTDP-4-dehydro-beta-L-rhamnose (R06514, EC 5.1.3.13). Catalysed by dTDP-4-dehydrorhamnose 3,5-epimerase: rfbC (GO620_000025).
(4) dTDP-4-dehydro-beta-L-rhamnose => dTDP-L-rhamnose. dTDP-L-rhamnose + NADP+ <=> dTDP-4-dehydro-beta-L-rhamnose + NADPH + H+ (R02777, EC 1.1.1.133). Catalysed by dTDP-4-dehydrorhamnose reductase: GO620_005275, rfbD (GO620_008645).

Further reactions:
D-Glucose 1-phosphate <=> D-Glucose 6-phosphate (R08639, EC 5.4.2.2). Catalysed by phosphoglucomutase: GO620_006850.
D-Glucose 6-phosphate <=> 1D-myo-Inositol 3-phosphate (R07324, EC 5.5.1.4). Catalysed by myo-inositol-1-phosphate synthase: GO620_007640.
1D-myo-Inositol 3-phosphate => myo-Inositol. 1D-myo-Inositol 3-phosphate + H2O <=> myo-Inositol + Orthophosphate (R01187, EC 3.1.3.25). Catalysed by myo-inositol-1(or 4)-monophosphatase: GO620_008085.
D-Glucose => D-Glucose 6-phosphate. ATP + D-Glucose <=> ADP + D-Glucose 6-phosphate (R00299, EC 2.7.1.2). Catalysed by glucokinase: GO620_016840.

This pathway is Streptomycin biosynthesis - Mucilaginibacter ginkgonis.
KEGG pathway mgik00521
Class: Metabolism > Biosynthesis of other secondary metabolites

Streptomycin is an aminocyclitol-aminoglycoside antibiotic produced by Streptomyces griseus. Streptomycin consists of aminocyclitol (streptidine), 6-deoxyhexose (streptose), and N-methyl-L-glucosamine moieties, which are formed by independent biosynthetic pathways. All of the moieties are derived from D-glucose. The streptidine moiety is synthesized via myo-inositol, which is then oxidized at C-1 and transaminated to give scyllo-inosamine. After phosphorylation, the compound is transamidinated by arginine. The same procedure is repeated at the C-3 position. The streptose moiety is made from D-glucose via a dTDP-glucose pathway. The exact biosynthetic route for the N-methyl-L-glucosamine moiety is unknown, though the biosynthetic gene cluster have been proposed.

Modules complete in this genome:
dTDP-L-Rha biosynthesis, Glc-1P => dTDP-L-Rha (M00793)
